Organism: Methylovorus glucosotrophus SIP3-4, genome GCF_000023745.1 (Betaproteobacteria); 33 of 33 orthologous groups of one pathway present.

- RplA, Ribosomal protein L1 (COG0081): MSIP34_RS01530 (WP_015829257.1, 230 aa)
- RplB, Ribosomal protein L2 (COG0090): MSIP34_RS01595 (WP_013441132.1, 277 aa)
- RplC, Ribosomal protein L3 (COG0087): MSIP34_RS01580 (WP_013441129.1, 214 aa)
- RplD, Ribosomal protein L4 (COG0088): MSIP34_RS01585 (WP_015829260.1, 208 aa)
- RplE, Ribosomal protein L5 (COG0094): MSIP34_RS01640 (WP_013441141.1, 179 aa)
- RplF, Ribosomal protein L6P/L9E (COG0097): MSIP34_RS01655 (WP_013441144.1, 177 aa)
- RplI, Ribosomal protein L9 (COG0359): MSIP34_RS07275 (WP_013442286.1, 149 aa)
- RplJ, Ribosomal protein L10 (COG0244): MSIP34_RS01535 (WP_015829258.1, 174 aa)
- RplK, Ribosomal protein L11 (COG0080): MSIP34_RS01525 (WP_013441119.1, 143 aa)
- RplL, Ribosomal protein L7/L12 (COG0222): MSIP34_RS01540 (WP_013441122.1, 126 aa)
- RplM, Ribosomal protein L13 (COG0102): MSIP34_RS00290 (WP_013440883.1, 146 aa)
- RplN, Ribosomal protein L14 (COG0093): MSIP34_RS01630 (WP_013441139.1, 122 aa)
- RplO, Ribosomal protein L15 (COG0200): MSIP34_RS01675 (WP_015829264.1, 144 aa)
- RplP, Ribosomal protein L16/L10AE (COG0197): MSIP34_RS01615 (WP_013441136.1, 138 aa)
- RplQ, Ribosomal protein L17 (COG0203): MSIP34_RS01710 (WP_015829266.1, 129 aa)
- RplR, Ribosomal protein L18 (COG0256): MSIP34_RS01660 (WP_013441145.1, 117 aa)
- RplS, Ribosomal protein L19 (COG0335): MSIP34_RS12025 (WP_013443095.1, 127 aa)
- RplT, Ribosomal protein L20 (COG0292): MSIP34_RS03685 (WP_013441552.1, 120 aa)
- RplU, Ribosomal protein L21 (COG0261): MSIP34_RS02610 (WP_013441341.1, 104 aa)
- RplV, Ribosomal protein L22 (COG0091): MSIP34_RS01605 (WP_015829262.1, 109 aa)
- RplW, Ribosomal protein L23 (COG0089): MSIP34_RS01590 (WP_015829261.1, 106 aa)
- RplX, Ribosomal protein L24 (COG0198): MSIP34_RS01635 (WP_013441140.1, 105 aa)
- RplY, Ribosomal protein L25 (general stress protein Ctc) (COG1825): MSIP34_RS10160 (WP_013442810.1, 205 aa)
- RpmA, Ribosomal protein L27 (COG0211): MSIP34_RS02615 (WP_013441342.1, 85 aa)
- RpmB, Ribosomal protein L28 (COG0227): MSIP34_RS01740 (WP_011478680.1, 78 aa)
- RpmC, Ribosomal protein L29 (COG0255): MSIP34_RS01620 (WP_013441137.1, 64 aa)
- RpmD, Ribosomal protein L30/L7E (COG1841): MSIP34_RS01670 (WP_013441147.1, 65 aa)
- RpmE, Ribosomal protein L31 (COG0254): MSIP34_RS11685 (WP_015830863.1, 80 aa)
- RpmF, Ribosomal protein L32 (COG0333): MSIP34_RS14860 (WP_015830096.1, 59 aa)
- RpmG, Ribosomal protein L33 (COG0267): MSIP34_RS01735 (WP_013441158.1, 51 aa)
- RpmH, Ribosomal protein L34 (COG0230): MSIP34_RS15020 (WP_045751845.1, 44 aa)
- RpmI, Ribosomal protein L35 (COG0291): MSIP34_RS03680 (WP_013441551.1, 65 aa)
- RpmJ, Ribosomal protein L36 (COG0257): MSIP34_RS14790 (WP_013147060.1, 37 aa)

Pathway or system: Ribosome 50S subunit.
